Organism: Aristophania vespae. Proteins placed by automatic annotation (unreviewed entries).

Sub-pathway: (R)-pantoate from 3-methyl-2-oxobutanoate
Step 1 of 2: 3-methyl-2-oxobutanoate hydroxymethyltransferase (EC 2.1.2.11). Genes: panB (GT348_08590, A0A6P1NGA2)
  (6R)-5,10-methylene-5,6,7,8-tetrahydrofolate + 3-methyl-2-oxobutanoate + H2O = 2-dehydropantoate + (6S)-5,6,7,8-tetrahydrofolate [RHEA:11824]

Sub-pathway: (R)-pantothenate from (R)-pantoate and beta-alanine
Step 1 of 1: pantoate--beta-alanine ligase (AMP-forming) (EC 6.3.2.1). Genes: panC (GT348_02325, A0A6P1NFN4)
  (R)-pantoate + beta-alanine + ATP = (R)-pantothenate + AMP + diphosphate + H(+) [RHEA:10912]

Pathway: (R)-pantothenate biosynthesis (cofactor biosynthesis) in Aristophania vespae.
